Heme O biosynthesis in Salipiger profundus

Class: Porphyrin-containing compound metabolism. Proteins placed by automatic annotation (unreviewed entries).

Sub-pathway: heme O from protoheme
Step 1 of 1: heme o synthase (EC 2.5.1.141). Genes: ctaB (Ga0080559_TMP3195, A0A1U7D760)
  heme b + (2E,6E)-farnesyl diphosphate + H2O = Fe(II)-heme o + diphosphate [RHEA:28070]
